Transport, Outer Membrane Porin in Jeotgalicoccus halophilus CGMCC 1 8911
Subsystem of EMBL GEMs Jeotgalicoccus halophilus CGMCC 1 8911, a genome-scale metabolic model of Jeotgalicoccus halophilus CGMCC 1 8911. It holds 24 reactions.
The model file names no subsystems; reactions are grouped by the subsystem or pathway that their identifiers have in BiGG, VMH, KEGG or MetaCyc, so a group may be only a fragment of its pathway.

1. 23cAMP transport via diffusion (extracellular to periplasm)
   2',3'-Cyclic AMP [extracellular space] ⇌ 2',3'-Cyclic AMP [periplasm]

2. 23cCMP transport via diffusion (extracellular to periplasm)
   2',3'-Cyclic CMP [extracellular space] ⇌ 2',3'-Cyclic CMP [periplasm]

3. 23cGMP transport via diffusion (extracellular to periplasm)
   2',3'-Cyclic GMP [extracellular space] ⇌ 2',3'-Cyclic GMP [periplasm]

4. 23cUMP transport via diffusion (extracellular to periplasm)
   2',3'-Cyclic UMP [extracellular space] ⇌ 2',3'-Cyclic UMP [periplasm]

5. 3 hydroxyphenylacetic acid transport via diffusion extracellular to periplasm
   3 Hydroxyphenylacetic acid [extracellular space] ⇌ 3 Hydroxyphenylacetic acid [periplasm]

6. Cadmium (Cd+2) transport via diffusion (extracellular to periplasm)
   Cadmium [extracellular space] ⇌ Cadmium [periplasm]

7. L-carnitine transport via diffusion (extracellular to periplasm)
   L-Carnitine [extracellular space] ⇌ L-Carnitine [periplasm]

8. Cytosine transport via diffusion (extracellular to periplasm)
   Cytosine [extracellular space] ⇌ Cytosine [periplasm]

9. Copper (Cu+1) transport via diffusion (extracellular to periplasm)
   Cu+ [extracellular space] ⇌ Cu+ [periplasm]

10. Iron (II) transport via diffusion (extracellular to periplasm)
   Fe2+ [extracellular space] ⇌ Fe2+ [periplasm]

11. D-gluconate transport via diffusion (extracellular to periplasm)
   D-Gluconate [extracellular space] ⇌ D-Gluconate [periplasm]

12. Glucose transport via diffusion (extracellular to periplasm)
   D-Glucose [extracellular space] ⇌ D-Glucose [periplasm]

13. Guanosine transport via diffusion (extracellular to periplasm)
   Guanosine [extracellular space] ⇌ Guanosine [periplasm]

14. H2O transport via diffusion (extracellular to periplasm)
   H2O [extracellular space] ⇌ H2O [periplasm]
   Genes: none (spontaneous)

15. L-alanyl-L-glutamate transport via diffusion (extracellular to periplasm)
   L-alanine-L-glutamate [extracellular space] ⇌ L-alanine-L-glutamate [periplasm]

16. D-Malate transport via diffusion (extracellular to periplasm)
   D-Malate [extracellular space] ⇌ D-Malate [periplasm]

17. Melibiose transport via diffusion (extracellular to periplasm)
   Melibiose [extracellular space] ⇌ Melibiose [periplasm]

18. Manganese (Mn+2) transport via diffusion (extracellular to periplasm)
   Mn2+ [extracellular space] ⇌ Mn2+ [periplasm]

19. Ammonia transport via diffusion (extracellular to periplasm)
   Ammonium [extracellular space] ⇌ Ammonium [periplasm]
   Genes: none (spontaneous)

20. Phosphate transport via diffusion (extracellular to periplasm)
   Phosphate [extracellular space] ⇌ Phosphate [periplasm]

21. L-serine transport via diffusion (extracellular to periplasm)
   L-Serine [extracellular space] ⇌ L-Serine [periplasm]

22. Shikimate transport via diffusion (extracellular to periplasm)
   Shikimate [extracellular space] ⇌ Shikimate [periplasm]

23. L-threonine transport via diffusion (extracellular to periplasm)
   L-Threonine [extracellular space] ⇌ L-Threonine [periplasm]

24. D-xylose transport via diffusion (extracellular to periplasm)
   D-Xylose [extracellular space] ⇌ D-Xylose [periplasm]